EMBL GEMs Erwinia teleogrylli SCU B244: Transport, Inner Membrane (part 2 of 2)
Organism: Erwinia teleogrylli SCU B244
299 reactions and 231 genes.
The model file names no subsystems; reactions are grouped by the subsystem or pathway that their identifiers have in BiGG, VMH, KEGG or MetaCyc, so a group may be only a fragment of its pathway.

159. L-idonate transport via proton symport, reversible (periplasm) (IDONt2rpp), EC 3.6.3
   H+ [periplasm] + L-Idonate [periplasm] <-> H+ [cytosol] + L-Idonate [cytosol]
   Genes: WP_058911736.1

160. L-isoleucine transport via ABC system (periplasm) (ILEabcpp)
   ATP [cytosol] + H2O [cytosol] + L-Isoleucine [periplasm] -> ADP [cytosol] + H+ [cytosol] + L-Isoleucine [cytosol] + Phosphate [cytosol]
   Genes: (WP_058909996.1 and WP_058910430.1 and WP_058910431.1 and WP_058910432.1 and WP_071608797.1) or (WP_058910430.1 and WP_058910431.1 and WP_058910432.1 and WP_058910433.1 and WP_071608797.1) or (WP_058913841.1 and WP_058913842.1 and WP_058913843.1 and WP_058913844.1 and WP_058913845.1)

161. L-isoleucine reversible transport via proton symport (periplasm) (ILEt2rpp)
   H+ [periplasm] + L-Isoleucine [periplasm] <-> H+ [cytosol] + L-Isoleucine [cytosol]
   Genes: WP_058911513.1

162. Inosine transport in via proton symport (periplasm) (INSt2pp)
   H+ [periplasm] + Inosine [periplasm] <-> H+ [cytosol] + Inosine [cytosol]
   Genes: WP_058912673.1

163. Isethionate transport via ABC system (periplasm) (ISETACabcpp)
   ATP [cytosol] + H2O [cytosol] + Isethionic acid [periplasm] -> ADP [cytosol] + H+ [cytosol] + Isethionic acid [cytosol] + Phosphate [cytosol]
   Genes: WP_058911668.1 and WP_058911669.1 and WP_058911670.1

164. KDO(2)-lipid IV A transport via ABC system (periplasm) (K2L4Aabcpp)
   ATP [cytosol] + H2O [cytosol] + KDO(2)-lipid IV(A) [cytosol] -> ADP [cytosol] + H+ [cytosol] + Phosphate [cytosol] + KDO(2)-lipid IV(A) [periplasm]
   Genes: WP_058911649.1 or WP_058913104.1

165. L-alanyl-D-glutamate transport in via proton symport (periplasm) (LALADGLUtpp)
   L-alanine-D-glutamate [periplasm] + H+ [periplasm] -> L-alanine-D-glutamate [cytosol] + H+ [cytosol]
   Genes: WP_058909930.1

166. L-alanyl-L-glutamate transport in via proton symport (periplasm) (LALALGLUtpp)
   L-alanine-L-glutamate [periplasm] + H+ [periplasm] -> L-alanine-L-glutamate [cytosol] + H+ [cytosol]
   Genes: WP_058909930.1

167. Lactose transport via proton aniport (periplasm) (LCTSt3ipp)
   Lactose [cytosol] + H+ [periplasm] -> H+ [cytosol] + Lactose [periplasm]
   Genes: WP_058910007.1 or WP_058911844.1 or WP_058912233.1

168. L-leucine transport via ABC system (periplasm) (LEUabcpp)
   ATP [cytosol] + H2O [cytosol] + L-Leucine [periplasm] -> ADP [cytosol] + H+ [cytosol] + L-Leucine [cytosol] + Phosphate [cytosol]
   Genes: (WP_058909996.1 and WP_058910430.1 and WP_058910431.1 and WP_058910432.1 and WP_058910434.1) or (WP_058909996.1 and WP_058910430.1 and WP_058910431.1 and WP_058910432.1 and WP_071608797.1) or (WP_058910430.1 and WP_058910431.1 and WP_058910432.1 and WP_058910433.1 and WP_058910434.1) or (WP_058910430.1 and WP_058910431.1 and WP_058910432.1 and WP_058910433.1 and WP_071608797.1) or (WP_058913841.1 and WP_058913842.1 and WP_058913843.1 and WP_058913844.1 and WP_058913845.1)

169. L-leucine reversible transport via proton symport (periplasm) (LEUt2rpp)
   H+ [periplasm] + L-Leucine [periplasm] <-> H+ [cytosol] + L-Leucine [cytosol]
   Genes: WP_058911513.1

170. Lipoate transport via proton symport (periplasm) (LIPOt2pp)
   H+ [periplasm] + Lipoate [periplasm] -> H+ [cytosol] + Lipoate [cytosol]

171. L-lactate reversible transport via proton symport (periplasm) (L_LACt2rpp)
   H+ [periplasm] + L-Lactate [periplasm] <-> H+ [cytosol] + L-Lactate [cytosol]
   Genes: WP_058913421.1

172. L-Lyxose transport via proton symport (periplasm) (LYXt2pp)
   H+ [periplasm] + L-Lyxose [periplasm] -> H+ [cytosol] + L-Lyxose [cytosol]
   Genes: WP_058910571.1

173. D-Malate transport via proton symport (2 H) (periplasm) (MALDt2_2pp)
   2 H+ [periplasm] + D-Malate [periplasm] -> 2 H+ [cytosol] + D-Malate [cytosol]
   Genes: WP_058910490.1

174. Malate transport via proton symport (2 H) (periplasm) (MALt2_2pp)
   2 H+ [periplasm] + L-Malate [periplasm] -> 2 H+ [cytosol] + L-Malate [cytosol]
   Genes: WP_058910490.1

175. Malate transport via proton symport (3 H) (periplasm) (MALt2_3pp)
   3 H+ [periplasm] + L-Malate [periplasm] -> 3 H+ [cytosol] + L-Malate [cytosol]
   Genes: WP_058911128.1 or WP_058912468.1

176. Maltose transport via ABC system (periplasm) (MALTabcpp), EC 3.6.3.19
   ATP [cytosol] + H2O [cytosol] + Maltose [periplasm] -> ADP [cytosol] + H+ [cytosol] + Maltose [cytosol] + Phosphate [cytosol]
   Genes: WP_058912414.1 and WP_058912415.1 and WP_058912416.1 and WP_058912417.1

177. Maltohexaose transport via ABC system (periplasm) (MALTHXabcpp)
   ATP [cytosol] + H2O [cytosol] + Maltohexaose [periplasm] -> ADP [cytosol] + H+ [cytosol] + Maltohexaose [cytosol] + Phosphate [cytosol]
   Genes: WP_058912414.1 and WP_058912415.1 and WP_058912416.1 and WP_058912417.1

178. Maltopentaose transport via ABC system (periplasm) (MALTPTabcpp)
   ATP [cytosol] + H2O [cytosol] + Maltopentaose [periplasm] -> ADP [cytosol] + H+ [cytosol] + Maltopentaose [cytosol] + Phosphate [cytosol]
   Genes: WP_058912414.1 and WP_058912415.1 and WP_058912416.1 and WP_058912417.1

179. Maltotriose transport via ABC system (periplasm) (MALTTRabcpp), EC 3.6.3
   ATP [cytosol] + H2O [cytosol] + Maltotriose [periplasm] -> ADP [cytosol] + H+ [cytosol] + Maltotriose [cytosol] + Phosphate [cytosol]
   Genes: WP_058912414.1 and WP_058912415.1 and WP_058912416.1 and WP_058912417.1

180. Maltotetraose transport via ABC system (periplasm) (MALTTTRabcpp), EC 3.6.3
   ATP [cytosol] + H2O [cytosol] + Maltotetraose [periplasm] -> ADP [cytosol] + H+ [cytosol] + Maltotetraose [cytosol] + Phosphate [cytosol]
   Genes: WP_058912414.1 and WP_058912415.1 and WP_058912416.1 and WP_058912417.1

181. Mannose-6-phosphate transport via phosphate antiport (periplasm) (MAN6Pt6_2pp)
   2 Phosphate [cytosol] + D-Mannose 6-phosphate [periplasm] -> D-Mannose 6-phosphate [cytosol] + 2 Phosphate [periplasm]
   Genes: WP_058912946.1

182. 2-O-alpha-mannosyl-D-glycerate transport via PEP:Pyr PTS (periplasm) (MANGLYCptspp)
   Phosphoenolpyruvate [cytosol] + 2(alpha-D-Mannosyl)-D-glycerate [periplasm] -> 2(alpha-D-Mannosyl-6-phosphate)-D-glycerate [cytosol] + Pyruvate [cytosol]
   Genes: WP_058910815.1 and WP_058912662.1 and WP_058912663.1

183. D-mannose transport via PEP:Pyr PTS (periplasm) (MANptspp)
   Phosphoenolpyruvate [cytosol] + D-Mannose [periplasm] -> D-Mannose 6-phosphate [cytosol] + Pyruvate [cytosol]
   Genes: (WP_058912401.1 and WP_058912663.1 and WP_058912911.1 and WP_058913027.1) or (WP_058912662.1 and WP_058912663.1 and WP_058912911.1 and WP_058912912.1 and WP_058913027.1)

184. Methanol reversible transport via diffusion (periplasm) (MEOHtrpp)
   Methanol [periplasm] <-> Methanol [cytosol]
   Genes: none (spontaneous)

185. L-methionine transport via ABC system (periplasm) (METabcpp)
   ATP [cytosol] + H2O [cytosol] + L-Methionine [periplasm] -> ADP [cytosol] + H+ [cytosol] + L-Methionine [cytosol] + Phosphate [cytosol]
   Genes: (WP_058912367.1 and WP_058912368.1) or (WP_058912366.1 and WP_058912367.1 and WP_058912368.1)

186. L-methionine S-oxide transport via ABC system (periplasm) (METSOX1abcpp)
   ATP [cytosol] + H2O [cytosol] + L-Methionine Sulfoxide [periplasm] -> ADP [cytosol] + H+ [cytosol] + L-Methionine Sulfoxide [cytosol] + Phosphate [cytosol]

187. L-methionine R-oxide transport via ABC system (periplasm) (METSOX2abcpp)
   ATP [cytosol] + H2O [cytosol] + L-methionine-R-sulfoxide [periplasm] -> ADP [cytosol] + H+ [cytosol] + L-methionine-R-sulfoxide [cytosol] + Phosphate [cytosol]

188. S-methylmethionine permease (periplasm) (MMETt2pp)
   H+ [periplasm] + S-Methyl-L-methionine [periplasm] -> H+ [cytosol] + S-Methyl-L-methionine [cytosol]
   Genes: WP_058910770.1

189. Mannitol transport via PEP:Pyr PTS (periplasm) (MNLptspp)
   Phosphoenolpyruvate [cytosol] + D-Mannitol [periplasm] -> D-Mannitol 1-phosphate [cytosol] + Pyruvate [cytosol]
   Genes: (WP_058911050.1 and WP_058912663.1) or (WP_058910563.1 and WP_058912662.1 and WP_058912663.1)

190. Manganese (Mn+2) transport in via proton symport (periplasm) (MNt2pp)
   H+ [periplasm] + Mn2+ [periplasm] -> H+ [cytosol] + Mn2+ [cytosol]
   Genes: WP_058912681.1

191. Methanesulfonate transport via ABC system (periplasm) (MSO3abcpp)
   ATP [cytosol] + H2O [cytosol] + Methanesulfonate [periplasm] -> ADP [cytosol] + H+ [cytosol] + Methanesulfonate [cytosol] + Phosphate [cytosol]
   Genes: WP_058911668.1 and WP_058911669.1 and WP_058911670.1

192. Nitrogen exchange, diffusion (periplasm) (N2trpp)
   Nitrogen [periplasm] <-> Nitrogen [cytosol]

193. Nicotinic acid transport via proton symport  periplasm (NACt1pp)
   H+ [periplasm] + Nicotinate [periplasm] -> H+ [cytosol] + Nicotinate [cytosol]

194. NMN permease (periplasm) (NMNPtpp)
   NMN [periplasm] -> NMN [cytosol]
   Genes: WP_058913603.1

195. Oxaloacetate transport via proton symport 2 H  periplasm (OAAt2_2pp)
   2 H+ [periplasm] + Oxaloacetate [periplasm] -> 2 H+ [cytosol] + Oxaloacetate [cytosol]
   Genes: WP_058910490.1 or WP_058913900.1

196. Orotate transport via proton symport (2 H) (periplasm) (OROTt2_2pp)
   2 H+ [periplasm] + Orotate [periplasm] -> 2 H+ [cytosol] + Orotate [cytosol]
   Genes: WP_058910490.1

197. Phosphatidate transport via ABC system (n-C12:0, periplasm) (PA120abcpp)
   ATP [cytosol] + H2O [cytosol] + 1,2-didodecanoyl-sn-glycerol 3-phosphate [cytosol] -> ADP [cytosol] + H+ [cytosol] + Phosphate [cytosol] + 1,2-didodecanoyl-sn-glycerol 3-phosphate [periplasm]
   Genes: WP_058911649.1 or WP_058913104.1

198. Phosphatidate transport via ABC system (n-C14:0, periplasm) (PA140abcpp)
   ATP [cytosol] + H2O [cytosol] + 1,2-ditetradecanoyl-sn-glycerol 3-phosphate [cytosol] -> ADP [cytosol] + H+ [cytosol] + Phosphate [cytosol] + 1,2-ditetradecanoyl-sn-glycerol 3-phosphate [periplasm]
   Genes: WP_058911649.1 or WP_058913104.1

199. Phosphatidate transport via ABC system (n-C14:1, periplasm) (PA141abcpp)
   ATP [cytosol] + H2O [cytosol] + 1,2-ditetradec-7-enoyl-sn-glycerol 3-phosphate [cytosol] -> ADP [cytosol] + H+ [cytosol] + Phosphate [cytosol] + 1,2-ditetradec-7-enoyl-sn-glycerol 3-phosphate [periplasm]
   Genes: WP_058911649.1 or WP_058913104.1

200. Phosphatidate transport via ABC system (n-C16:0, periplasm) (PA160abcpp)
   ATP [cytosol] + H2O [cytosol] + 1,2-dihexadecanoyl-sn-glycerol 3-phosphate [cytosol] -> ADP [cytosol] + H+ [cytosol] + Phosphate [cytosol] + 1,2-dihexadecanoyl-sn-glycerol 3-phosphate [periplasm]
   Genes: WP_058911649.1 or WP_058913104.1

201. Phosphatidate transport via ABC system (n-C16:1, periplasm) (PA161abcpp)
   ATP [cytosol] + H2O [cytosol] + 1,2-dihexadec-9-enoyl-sn-glycerol 3-phosphate [cytosol] -> ADP [cytosol] + H+ [cytosol] + Phosphate [cytosol] + 1,2-dihexadec-9-enoyl-sn-glycerol 3-phosphate [periplasm]
   Genes: WP_058911649.1 or WP_058913104.1

202. Phosphatidate transport via ABC system (n-C18:0, periplasm) (PA180abcpp)
   ATP [cytosol] + H2O [cytosol] + 1,2-dioctadecanoyl-sn-glycerol 3-phosphate [cytosol] -> ADP [cytosol] + H+ [cytosol] + Phosphate [cytosol] + 1,2-dioctadecanoyl-sn-glycerol 3-phosphate [periplasm]
   Genes: WP_058911649.1 or WP_058913104.1

203. Phosphatidate transport via ABC system (n-C18:1, periplasm) (PA181abcpp)
   ATP [cytosol] + H2O [cytosol] + 1,2-dioctadec-11-enoyl-sn-glycerol 3-phosphate [cytosol] -> ADP [cytosol] + H+ [cytosol] + Phosphate [cytosol] + 1,2-dioctadec-11-enoyl-sn-glycerol 3-phosphate [periplasm]
   Genes: WP_058911649.1 or WP_058913104.1

204. Phenylacetic acid transport via sodium symport MSF (PACt3)
   Sodium [periplasm] + Phenylacetic acid [periplasm] <-> Sodium [cytosol] + Phenylacetic acid [cytosol]

205. Phosphatidylethanolamine transport via ABC system (n-C12:0, periplasm) (PE120abcpp)
   ATP [cytosol] + H2O [cytosol] + Phosphatidylethanolamine (didodecanoyl, n-C12:0) [cytosol] -> ADP [cytosol] + H+ [cytosol] + Phosphate [cytosol] + Phosphatidylethanolamine (didodecanoyl, n-C12:0) [periplasm]
   Genes: WP_058911649.1 or WP_058913104.1

206. Phosphatidylethanolamine transport via ABC system (n-C14:0, periplasm) (PE140abcpp)
   ATP [cytosol] + H2O [cytosol] + Phosphatidylethanolamine (ditetradecanoyl, n-C14:0) [cytosol] -> ADP [cytosol] + H+ [cytosol] + Phosphate [cytosol] + Phosphatidylethanolamine (ditetradecanoyl, n-C14:0) [periplasm]
   Genes: WP_058911649.1 or WP_058913104.1

207. Phosphatidylethanolamine transport via ABC system (n-C14:1, periplasm) (PE141abcpp)
   ATP [cytosol] + H2O [cytosol] + Phosphatidylethanolamine (ditetradec-7-enoyl, n-C14:1) [cytosol] -> ADP [cytosol] + H+ [cytosol] + Phosphate [cytosol] + Phosphatidylethanolamine (ditetradec-7-enoyl, n-C14:1) [periplasm]
   Genes: WP_058911649.1 or WP_058913104.1

208. Phosphatidylethanolamine transport via ABC system (n-C16:0, periplasm) (PE160abcpp)
   ATP [cytosol] + H2O [cytosol] + Phosphatidylethanolamine (dihexadecanoyl, n-C16:0) [cytosol] -> ADP [cytosol] + H+ [cytosol] + Phosphate [cytosol] + Phosphatidylethanolamine (dihexadecanoyl, n-C16:0) [periplasm]
   Genes: WP_058911649.1 or WP_058913104.1

209. Phosphatidylethanolamine transport via ABC system (n-C16:1, periplasm) (PE161abcpp)
   ATP [cytosol] + H2O [cytosol] + Phosphatidylethanolamine (dihexadec-9enoyl, n-C16:1) [cytosol] -> ADP [cytosol] + H+ [cytosol] + Phosphate [cytosol] + Phosphatidylethanolamine (dihexadec-9enoyl, n-C16:1) [periplasm]
   Genes: WP_058911649.1 or WP_058913104.1

210. Phosphatidylethanolamine transport via ABC system (n-C18:0, periplasm) (PE180abcpp)
   ATP [cytosol] + H2O [cytosol] + Phosphatidylethanolamine (dioctadecanoyl, n-C18:0) [cytosol] -> ADP [cytosol] + H+ [cytosol] + Phosphate [cytosol] + Phosphatidylethanolamine (dioctadecanoyl, n-C18:0) [periplasm]
   Genes: WP_058911649.1 or WP_058913104.1

211. Phosphatidylethanolamine transport via ABC system (n-C18:1, periplasm) (PE181abcpp)
   ATP [cytosol] + H2O [cytosol] + Phosphatidylethanolamine (dioctadec-11-enoyl, n-C18:1) [cytosol] -> ADP [cytosol] + H+ [cytosol] + Phosphate [cytosol] + Phosphatidylethanolamine (dioctadec-11-enoyl, n-C18:1) [periplasm]
   Genes: WP_058911649.1 or WP_058913104.1

212. Phosphatidylglycerol transport via ABC system (n-C12:0, periplasm) (PG120abcpp)
   ATP [cytosol] + H2O [cytosol] + Phosphatidylglycerol (didodecanoyl, n-C12:0) [cytosol] -> ADP [cytosol] + H+ [cytosol] + Phosphate [cytosol] + Phosphatidylglycerol (didodecanoyl, n-C12:0) [periplasm]
   Genes: WP_058911649.1 or WP_058913104.1

213. Phosphatidylglycerol transport via ABC system (n-C14:0, periplasm) (PG140abcpp)
   ATP [cytosol] + H2O [cytosol] + Phosphatidylglycerol (ditetradecanoyl, n-C14:0) [cytosol] -> ADP [cytosol] + H+ [cytosol] + Phosphate [cytosol] + Phosphatidylglycerol (ditetradecanoyl, n-C14:0) [periplasm]
   Genes: WP_058911649.1 or WP_058913104.1

214. Phosphatidylglycerol transport via ABC system (n-C14:1, periplasm) (PG141abcpp)
   ATP [cytosol] + H2O [cytosol] + Phosphatidylglycerol (ditetradec-7-enoyl, n-C14:1) [cytosol] -> ADP [cytosol] + H+ [cytosol] + Phosphate [cytosol] + Phosphatidylglycerol (ditetradec-7-enoyl, n-C14:1) [periplasm]
   Genes: WP_058911649.1 or WP_058913104.1

215. Phosphatidylglycerol transport via ABC system (n-C16:0, periplasm) (PG160abcpp)
   ATP [cytosol] + H2O [cytosol] + Phosphatidylglycerol (dihexadecanoyl, n-C16:0) [cytosol] -> ADP [cytosol] + H+ [cytosol] + Phosphate [cytosol] + Phosphatidylglycerol (dihexadecanoyl, n-C16:0) [periplasm]
   Genes: WP_058911649.1 or WP_058913104.1

216. Phosphatidylglycerol transport via ABC system (n-C16:1, periplasm) (PG161abcpp)
   ATP [cytosol] + H2O [cytosol] + Phosphatidylglycerol (dihexadec-9-enoyl, n-C16:1) [cytosol] -> ADP [cytosol] + H+ [cytosol] + Phosphate [cytosol] + Phosphatidylglycerol (dihexadec-9-enoyl, n-C16:1) [periplasm]
   Genes: WP_058911649.1 or WP_058913104.1

217. Phosphatidylglycerol transport via ABC system (n-C18:0, periplasm) (PG180abcpp)
   ATP [cytosol] + H2O [cytosol] + Phosphatidylglycerol (dioctadecanoyl, n-C18:0) [cytosol] -> ADP [cytosol] + H+ [cytosol] + Phosphate [cytosol] + Phosphatidylglycerol (dioctadecanoyl, n-C18:0) [periplasm]
   Genes: WP_058911649.1 or WP_058913104.1

218. Phosphatidylglycerol transport via ABC system (n-C18:1, periplasm) (PG181abcpp)
   ATP [cytosol] + H2O [cytosol] + Phosphatidylglycerol (dioctadec-11-enoyl, n-C18:1) [cytosol] -> ADP [cytosol] + H+ [cytosol] + Phosphate [cytosol] + Phosphatidylglycerol (dioctadec-11-enoyl, n-C18:1) [periplasm]
   Genes: WP_058911649.1 or WP_058913104.1

219. Phosphatidylglycerophosphate transport via ABC system (n-C12:0, periplasm) (PGP120abcpp)
   ATP [cytosol] + H2O [cytosol] + Phosphatidylglycerophosphate (didodecanoyl, n-C12:0) [cytosol] -> ADP [cytosol] + H+ [cytosol] + Phosphate [cytosol] + Phosphatidylglycerophosphate (didodecanoyl, n-C12:0) [periplasm]
   Genes: WP_058911649.1 or WP_058913104.1

220. Phosphatidylglycerophosphate transport via ABC system (n-C14:0, periplasm) (PGP140abcpp)
   ATP [cytosol] + H2O [cytosol] + Phosphatidylglycerophosphate (ditetradecanoyl, n-C14:0) [cytosol] -> ADP [cytosol] + H+ [cytosol] + Phosphate [cytosol] + Phosphatidylglycerophosphate (ditetradecanoyl, n-C14:0) [periplasm]
   Genes: WP_058911649.1 or WP_058913104.1

221. Phosphatidylglycerophosphate transport via ABC system (n-C14:1, periplasm) (PGP141abcpp)
   ATP [cytosol] + H2O [cytosol] + Phosphatidylglycerophosphate (ditetradec-7-enoyl, n-C14:1) [cytosol] -> ADP [cytosol] + H+ [cytosol] + Phosphate [cytosol] + Phosphatidylglycerophosphate (ditetradec-7-enoyl, n-C14:1) [periplasm]
   Genes: WP_058911649.1 or WP_058913104.1

222. Phosphatidylglycerophosphate transport via ABC system (n-C16:0, periplasm) (PGP160abcpp)
   ATP [cytosol] + H2O [cytosol] + Phosphatidylglycerophosphate (dihexadecanoyl, n-C16:0) [cytosol] -> ADP [cytosol] + H+ [cytosol] + Phosphate [cytosol] + Phosphatidylglycerophosphate (dihexadecanoyl, n-C16:0) [periplasm]
   Genes: WP_058911649.1 or WP_058913104.1

223. Phosphatidylglycerophosphate transport via ABC system (n-C16:1, periplasm) (PGP161abcpp)
   ATP [cytosol] + H2O [cytosol] + Phosphatidylglycerophosphate (dihexadec-9-enoyl, n-C16:1) [cytosol] -> ADP [cytosol] + H+ [cytosol] + Phosphate [cytosol] + Phosphatidylglycerophosphate (dihexadec-9-enoyl, n-C16:1) [periplasm]
   Genes: WP_058911649.1 or WP_058913104.1

224. Phosphatidylglycerophosphate transport via ABC system (n-C18:0, periplasm) (PGP180abcpp)
   ATP [cytosol] + H2O [cytosol] + Phosphatidylglycerophosphate (dioctadecanoyl, n-C18:0) [cytosol] -> ADP [cytosol] + H+ [cytosol] + Phosphate [cytosol] + Phosphatidylglycerophosphate (dioctadecanoyl, n-C18:0) [periplasm]
   Genes: WP_058911649.1 or WP_058913104.1

225. Phosphatidylglycerophosphate transport via ABC system (n-C18:1, periplasm) (PGP181abcpp)
   ATP [cytosol] + H2O [cytosol] + Phosphatidylglycerophosphate (dioctadec-11-enoyl, n-C18:1) [cytosol] -> ADP [cytosol] + H+ [cytosol] + Phosphate [cytosol] + Phosphatidylglycerophosphate (dioctadec-11-enoyl, n-C18:1) [periplasm]
   Genes: WP_058911649.1 or WP_058913104.1

226. L-phenylalanine reversible transport via proton symport (periplasm) (PHEt2rpp)
   H+ [periplasm] + L-Phenylalanine [periplasm] <-> H+ [cytosol] + L-Phenylalanine [cytosol]
   Genes: WP_058909790.1 or WP_058909981.1 or WP_058910446.1 or WP_058912272.1

227. Pantothenate sodium symporter (periplasm) (PNTOt4pp)
   Sodium [periplasm] + (R)-Pantothenate [periplasm] -> Sodium [cytosol] + (R)-Pantothenate [cytosol]
   Genes: WP_058910777.1

228. Propanal transport via channel (periplasm) (PPALtpp)
   Propanal [cytosol] <-> Propanal [periplasm]

229. Na+/Propionate symporter (periplasm) (PPAt4pp)
   Sodium [periplasm] + Propionate (n-C3:0) [periplasm] -> Sodium [cytosol] + Propionate (n-C3:0) [cytosol]
   Genes: WP_058913160.1

230. 3-phenylpropionate transport via proton symport, reversible (periplasm) (PPPNt2rpp)
   H+ [periplasm] + Phenylpropanoate [periplasm] <-> H+ [cytosol] + Phenylpropanoate [cytosol]
   Genes: WP_058913225.1

231. L-proline transport via ABC system (periplasm) (PROabcpp)
   ATP [cytosol] + H2O [cytosol] + L-Proline [periplasm] -> ADP [cytosol] + H+ [cytosol] + Phosphate [cytosol] + L-Proline [cytosol]
   Genes: WP_058914404.1 and WP_058914405.1 and WP_058914406.1

232. L-proline reversible transport via proton symport (periplasm) (PROt2rpp)
   H+ [periplasm] + L-Proline [periplasm] <-> H+ [cytosol] + L-Proline [cytosol]
   Genes: WP_058911238.1 or WP_082683174.1

233. L-Prolinylglycine (Pro-Gly) transport via ABC system (periplasm) (PROGLYabcpp)
   ATP [cytosol] + H2O [cytosol] + L-Prolinylglycine [periplasm] -> ADP [cytosol] + H+ [cytosol] + Phosphate [cytosol] + L-Prolinylglycine [cytosol]
   Genes: WP_058910502.1 and WP_058910503.1 and WP_058910504.1 and WP_058910505.1 and WP_058910506.1

234. Na+/Proline-L symporter (periplasm) (PROt4pp)
   Sodium [periplasm] + L-Proline [periplasm] -> Sodium [cytosol] + L-Proline [cytosol]
   Genes: WP_058913160.1

235. Putrescine transport via ABC system (periplasm) (PTRCabcpp), EC 3.6.3.31
   ATP [cytosol] + H2O [cytosol] + Putrescine [periplasm] -> ADP [cytosol] + H+ [cytosol] + Phosphate [cytosol] + Putrescine [cytosol]
   Genes: WP_058913436.1 or (WP_058909717.1 and WP_058909718.1 and WP_058909719.1 and WP_058909720.1) or (WP_058913053.1 and WP_058913054.1 and WP_058913055.1 and WP_058913056.1)

236. Putrescine transport in via proton symport (PTRCt2pp)
   H+ [periplasm] + Putrescine [periplasm] -> H+ [cytosol] + Putrescine [cytosol]
   Genes: WP_058911354.1

237. Pyridoxamine import (PYDAMtpp)
   Pyridoxamine [periplasm] -> Pyridoxamine [cytosol]

238. Pyridoxine import (PYDXNtpp)
   Pyridoxine [periplasm] -> Pyridoxine [cytosol]

239. Pyridoxal import (PYDXtpp)
   Pyridoxal [periplasm] -> Pyridoxal [cytosol]

240. D-ribose transport via ABC system (periplasm) (RIBabcpp), EC 3.6.3.17
   ATP [cytosol] + H2O [cytosol] + D-Ribose [periplasm] -> ADP [cytosol] + H+ [cytosol] + Phosphate [cytosol] + D-Ribose [cytosol]
   Genes: WP_058910423.1 or (WP_058910741.1 and WP_058910742.1 and WP_058910743.1 and WP_058910744.1) or (WP_058912570.1 and WP_058912571.1 and WP_058912572.1 and WP_058912573.1)

241. L-rhamnose transport via proton symport (periplasm) (RMNtpp)
   H+ [periplasm] + L-Rhamnose [periplasm] -> H+ [cytosol] + L-Rhamnose [cytosol]
   Genes: WP_058910571.1

242. Salmochelin S4 transport via ABC system periplasm (SALCHS4abcpp)
   ATP [cytosol] + H2O [cytosol] + Salmochelin-S4 [cytosol] -> ADP [cytosol] + H+ [cytosol] + Phosphate [cytosol] + Salmochelin-S4 [periplasm]
   Genes: WP_058911074.1

243. L-serine reversible transport via proton symport (periplasm) (SERt2rpp)
   H+ [periplasm] + L-Serine [periplasm] <-> H+ [cytosol] + L-Serine [cytosol]
   Genes: WP_058911600.1 or WP_058913381.1

244. L-serine via sodium symport (periplasm) (SERt4pp)
   Sodium [periplasm] + L-Serine [periplasm] -> Sodium [cytosol] + L-Serine [cytosol]
   Genes: WP_058910903.1

245. Shikimate transport in via proton symport (periplasm) (SKMt2pp)
   H+ [periplasm] + Shikimate [periplasm] -> H+ [cytosol] + Shikimate [cytosol]
   Genes: WP_058910196.1 or WP_058911235.1

246. Sulfoacetate transport via ABC system (periplasm) (SULFACabcpp)
   ATP [cytosol] + H2O [cytosol] + Sulfoacetate [periplasm] -> ADP [cytosol] + H+ [cytosol] + Phosphate [cytosol] + Sulfoacetate [cytosol]

247. D Tagatose transport via PEPPyr PTS periplasm (TAGptspp)
   Phosphoenolpyruvate [cytosol] + D-Tagatose [periplasm] -> Pyruvate [cytosol] + D-Tagatose-1-phosphate [cytosol]

248. D-tartrate transport via proton symport (3 H) (periplasm) (TARTt2_3pp)
   3 H+ [periplasm] + D-tartrate [periplasm] -> 3 H+ [cytosol] + D-tartrate [cytosol]
   Genes: WP_058911128.1

249. Taurine transport via ABC system (periplasm) (TAURabcpp), EC 3.6.3.36
   ATP [cytosol] + H2O [cytosol] + Taurine [periplasm] -> ADP [cytosol] + H+ [cytosol] + Phosphate [cytosol] + Taurine [cytosol]
   Genes: WP_058911668.1 and WP_058911669.1 and WP_058911670.1

250. Thiamine transport via ABC system (periplasm) (THMabcpp)
   ATP [cytosol] + H2O [cytosol] + Thiamin [periplasm] -> ADP [cytosol] + H+ [cytosol] + Phosphate [cytosol] + Thiamin [cytosol]
   Genes: WP_058912228.1 and WP_058912229.1 and WP_058912230.1

251. Thymidine transport in via proton symport (periplasm) (THMDt2pp)
   H+ [periplasm] + Thymidine [periplasm] <-> H+ [cytosol] + Thymidine [cytosol]
   Genes: WP_058912673.1 or WP_058912680.1

252. Thymine transport out via proton antiport (periplasm) (THYMt3pp)
   Thymine [cytosol] + H+ [periplasm] -> H+ [cytosol] + Thymine [periplasm]

253. Trehalose transport via PEP:Pyr PTS (periplasm) (TREptspp), EC 2.7.1.69
   Phosphoenolpyruvate [cytosol] + Trehalose [periplasm] -> Pyruvate [cytosol] + Alpha,alpha'-Trehalose 6-phosphate [cytosol]
   Genes: WP_058910689.1 or (WP_058912593.1 and WP_058912661.1 and WP_058912663.1) or (WP_058912593.1 and WP_058912661.1 and WP_058912662.1 and WP_058912663.1)

254. L-tryptophan reversible transport via proton symport (periplasm) (TRPt2rpp)
   H+ [periplasm] + L-Tryptophan [periplasm] <-> H+ [cytosol] + L-Tryptophan [cytosol]
   Genes: WP_058909790.1 or WP_058910858.1 or WP_058912272.1

255. L-tyrosine reversible transport via proton symport (periplasm) (TYRt2rpp)
   H+ [periplasm] + L-Tyrosine [periplasm] <-> H+ [cytosol] + L-Tyrosine [cytosol]
   Genes: WP_058909790.1 or WP_058909981.1 or WP_058910446.1 or WP_058911133.1 or WP_058912272.1

256. UHBZ1t LPAREN pp RPAREN (UHBZ1t_pp)
   H+ [periplasm] + 4-Hydroxybenzoate [periplasm] <-> 4-Hydroxybenzoate [cytosol] + H+ [cytosol]
   Genes: WP_058913831.1

257. Uracil transport in via proton symport (periplasm) (URAt2pp)
   H+ [periplasm] + Uracil [periplasm] -> H+ [cytosol] + Uracil [cytosol]
   Genes: WP_058913270.1

258. Urea transport via facilitate diffusion (periplasm) (UREAtpp)
   Urea [periplasm] <-> Urea [cytosol]
   Genes: WP_058913670.1

259. Uridine transport in via proton symport (periplasm) (URIt2pp)
   H+ [periplasm] + Uridine [periplasm] <-> H+ [cytosol] + Uridine [cytosol]
   Genes: WP_058912673.1 or WP_058912680.1

260. L-valine transport via ABC system (periplasm) (VALabcpp)
   ATP [cytosol] + H2O [cytosol] + L-Valine [periplasm] -> ADP [cytosol] + H+ [cytosol] + Phosphate [cytosol] + L-Valine [cytosol]
   Genes: (WP_058909996.1 and WP_058910430.1 and WP_058910431.1 and WP_058910432.1 and WP_071608797.1) or (WP_058910430.1 and WP_058910431.1 and WP_058910432.1 and WP_058910433.1 and WP_071608797.1) or (WP_058913841.1 and WP_058913842.1 and WP_058913843.1 and WP_058913844.1 and WP_058913845.1)

261. L-valine reversible transport via proton symport (periplasm) (VALt2rpp)
   H+ [periplasm] + L-Valine [periplasm] <-> H+ [cytosol] + L-Valine [cytosol]
   Genes: WP_058911513.1 or (WP_058913440.1 and WP_058913441.1)

262. Xanthine transport in via proton symport (periplasm) (XANt2pp)
   H+ [periplasm] + Xanthine [periplasm] -> H+ [cytosol] + Xanthine [cytosol]
   Genes: WP_058911927.1

263. Xanthosine transport via proton symport (periplasm) (XTSNt2rpp)
   H+ [periplasm] + Xanthosine [periplasm] <-> H+ [cytosol] + Xanthosine [cytosol]
   Genes: WP_058912673.1

264. D-xylose transport in via proton symport (periplasm) (XYLt2pp)
   H+ [periplasm] + D-Xylose [periplasm] -> H+ [cytosol] + D-Xylose [cytosol]
   Genes: WP_058912411.1

265. L-xylulose transport in via proton symport (periplasm) (XYLUt2pp)
   H+ [periplasm] + L-Xylulose [periplasm] -> H+ [cytosol] + L-Xylulose [cytosol]
   Genes: WP_058910936.1 and WP_058910937.1 and WP_058910938.1

266. L-arabinose transport via ABC system (periplasm) (ARBabcpp), EC 3.6.3.17
   ATP [cytosol] + H2O [cytosol] + L-Arabinose [periplasm] -> ADP [cytosol] + L-Arabinose [cytosol] + H+ [cytosol] + Phosphate [cytosol]
   Genes: WP_058911124.1 and WP_058911125.1 and WP_058911126.1

267. L-arabinose transport via proton antiport (periplasm) (ARBt3ipp)
   L-Arabinose [cytosol] + H+ [periplasm] -> H+ [cytosol] + L-Arabinose [periplasm]
   Genes: WP_058910007.1

268. L-arginine transport via ABC system (periplasm) (ARGabcpp), EC 3.6.3.21
   ATP [cytosol] + H2O [cytosol] + L-Arginine [periplasm] -> ADP [cytosol] + L-Arginine [cytosol] + H+ [cytosol] + Phosphate [cytosol]
   Genes: (WP_058912745.1 and WP_058912747.1 and WP_058912748.1 and WP_058912749.1) or (WP_058913058.1 and WP_058913059.1 and WP_058913060.1 and WP_058913061.1 and WP_058913173.1)

269. Arginine/agmatine antiport (periplasm) (ARGAGMt7pp)
   Agmatine [cytosol] + L-Arginine [periplasm] <-> L-Arginine [cytosol] + Agmatine [periplasm]
   Genes: WP_058913940.1

270. Arginine/ornithine antiporter (periplasm) (ARGORNt7pp)
   Ornithine [cytosol] + L-Arginine [periplasm] <-> L-Arginine [cytosol] + Ornithine [periplasm]
   Genes: WP_058910312.1

271. L-arginine transport out via proton antiport (cytoplasm to periplasm) (ARGt3pp)
   L-Arginine [cytosol] + H+ [periplasm] -> H+ [cytosol] + L-Arginine [periplasm]
   Genes: WP_058911059.1

272. Ornithine transport via ABC system (periplasm) (ORNabcpp), EC 3.6.3.21
   ATP [cytosol] + H2O [cytosol] + Ornithine [periplasm] -> ADP [cytosol] + H+ [cytosol] + Ornithine [cytosol] + Phosphate [cytosol]
   Genes: WP_058912745.1 and WP_058912747.1 and WP_058912748.1 and WP_058912749.1

273. Lysine/Cadaverine antiporter (periplasm) (CADVtpp)
   1,5-Diaminopentane [cytosol] + H+ [periplasm] + L-Lysine [periplasm] -> H+ [cytosol] + L-Lysine [cytosol] + 1,5-Diaminopentane [periplasm]

274. L-lysine transport out via proton antiport (cytoplasm to periplasm) (LYSt3pp)
   L-Lysine [cytosol] + H+ [periplasm] -> H+ [cytosol] + L-Lysine [periplasm]
   Genes: WP_058911059.1 or WP_058914394.1

275. L-lysine transport via ABC system (periplasm) (LYSabcpp), EC 3.6.3.21
   ATP [cytosol] + H2O [cytosol] + L-Lysine [periplasm] -> ADP [cytosol] + H+ [cytosol] + L-Lysine [cytosol] + Phosphate [cytosol]
   Genes: WP_058912745.1 and WP_058912747.1 and WP_058912748.1 and WP_058912749.1

276. L-lysine transport in via proton symport (periplasm) (LYSt2pp)
   H+ [periplasm] + L-Lysine [periplasm] -> H+ [cytosol] + L-Lysine [cytosol]
   Genes: WP_058911831.1

277. D-carnitine transport via ABC system (periplasm) (CRNDabcpp)
   ATP [cytosol] + H2O [cytosol] + D-Carnitine [periplasm] -> ADP [cytosol] + D-Carnitine [cytosol] + H+ [cytosol] + Phosphate [cytosol]
   Genes: WP_058914404.1 and WP_058914405.1 and WP_058914406.1

278. D-carnitine outward transport (H+ antiport) (CRNDt2rpp)
   D-Carnitine [periplasm] + H+ [periplasm] <-> D-Carnitine [cytosol] + H+ [cytosol]
   Genes: WP_058911238.1

279. L-carnitine/D-carnitine antiporter (periplasm) (CRNt8pp)
   D-Carnitine [cytosol] + L-Carnitine [periplasm] -> L-Carnitine [cytosol] + D-Carnitine [periplasm]
   Genes: WP_058912281.1

280. L-cysteine export via ABC system (cytoplasm to periplasm) (CYSabc2pp), EC 3.6.3.21
   ATP [cytosol] + L-Cysteine [cytosol] + H2O [cytosol] -> ADP [cytosol] + H+ [cytosol] + Phosphate [cytosol] + L-Cysteine [periplasm]
   Genes: WP_058913077.1 and WP_058913078.1

281. L-cysteine uptake via ABC system (periplasm) (CYSabcpp), EC 3.6.3.21
   ATP [cytosol] + H2O [cytosol] + L-Cysteine [periplasm] -> ADP [cytosol] + L-Cysteine [cytosol] + H+ [cytosol] + Phosphate [cytosol]
   Genes: WP_058911179.1 and WP_058911180.1 and WP_058911182.1

282. L-cysteine export via facilitated transport (CYStpp)
   L-Cysteine [cytosol] -> L-Cysteine [periplasm]
   Genes: WP_058910001.1 or WP_058913860.1

283. D-arabinose transport via ABC system (periplasm) (DARBabcpp)
   ATP [cytosol] + H2O [cytosol] + D Arabinose [periplasm] -> ADP [cytosol] + H+ [cytosol] + Phosphate [cytosol] + D Arabinose [cytosol]
   Genes: (WP_058910392.1 and WP_058911124.1 and WP_058911126.1) or (WP_058911124.1 and WP_058911125.1 and WP_058911126.1)

284. D-arabinose transport via proton antiport (periplasm) (DARBt3ipp)
   H+ [periplasm] + D Arabinose [cytosol] -> H+ [cytosol] + D Arabinose [periplasm]
   Genes: WP_058910007.1 or WP_058912241.1

285. D-arabinose transport via proton symport (periplasm) (DARBt2rpp)
   H+ [periplasm] + D Arabinose [periplasm] -> H+ [cytosol] + D Arabinose [cytosol]
   Genes: WP_058912611.1

286. Formate transport via proton symport (uptake only, periplasm) (FORt2pp)
   Formate [periplasm] + H+ [periplasm] -> Formate [cytosol] + H+ [cytosol]
   Genes: WP_082683214.1

287. Formate transport via diffusion (cytoplasm to periplasm) (FORtppi)
   Formate [cytosol] -> Formate [periplasm]
   Genes: WP_082683214.1

288. Glutathione export via ABC system (cytoplasm to periplasm) (GTHRDabc2pp)
   ATP [cytosol] + Reduced glutathione [cytosol] + H2O [cytosol] -> ADP [cytosol] + H+ [cytosol] + Phosphate [cytosol] + Reduced glutathione [periplasm]
   Genes: WP_058911561.1 or (WP_058913077.1 and WP_058913078.1)

289. Reduced glutathione via ABC system (periplasm) (GTHRDabcpp)
   ATP [cytosol] + H2O [cytosol] + Reduced glutathione [periplasm] -> ADP [cytosol] + Reduced glutathione [cytosol] + H+ [cytosol] + Phosphate [cytosol]
   Genes: WP_058913918.1 and WP_058913919.1 and WP_058913920.1 and WP_058913921.1

290. Indole transport via proton symport, irreversible (periplasm) (INDOLEt2pp)
   H+ [cytosol] + Indole [cytosol] -> H+ [periplasm] + Indole [periplasm]
   Genes: WP_058911581.1 or WP_058914348.1 or (WP_058912704.1 and WP_058914348.1) or (WP_058911013.1 and WP_058912704.1 and WP_058914348.1)

291. Indole transport via proton symport, reversible (periplasm) (INDOLEt2rpp)
   H+ [periplasm] + Indole [periplasm] <-> H+ [cytosol] + Indole [cytosol]
   Genes: WP_058910858.1

292. Melibiose transport in via symport (periplasm) (MELIBt2pp)
   H+ [periplasm] + Melibiose [periplasm] -> H+ [cytosol] + Melibiose [cytosol]
   Genes: WP_058910846.1

293. Melibiose transport in via antiport (periplasm) (MELIBt3ipp)
   Melibiose [cytosol] + H+ [periplasm] -> H+ [cytosol] + Melibiose [periplasm]
   Genes: WP_058910007.1

294. Spermidine transport via ABC system (periplasm) (SPMDabcpp), EC 3.6.3.31
   ATP [cytosol] + H2O [cytosol] + Spermidine [periplasm] -> ADP [cytosol] + H+ [cytosol] + Phosphate [cytosol] + Spermidine [cytosol]
   Genes: WP_058909717.1 and WP_058909718.1 and WP_058909719.1 and WP_058909720.1

295. Spermidine transport out via proton antiport (periplasm) (SPMDt3pp)
   Spermidine [cytosol] + H+ [periplasm] -> H+ [cytosol] + Spermidine [periplasm]
   Genes: WP_058909959.1 and WP_058909960.1

296. L-threonine transport via ABC system (periplasm) (THRabcpp)
   ATP [cytosol] + H2O [cytosol] + L-Threonine [periplasm] -> ADP [cytosol] + H+ [cytosol] + Phosphate [cytosol] + L-Threonine [cytosol]
   Genes: (WP_058909996.1 and WP_058910430.1 and WP_058910431.1 and WP_058910432.1 and WP_071608797.1) or (WP_058910430.1 and WP_058910431.1 and WP_058910432.1 and WP_058910433.1 and WP_071608797.1)

297. L-threonine efflux transport via proton antiport (periplasm) (THRt2pp)
   L-Threonine [cytosol] + H+ [periplasm] -> H+ [cytosol] + L-Threonine [periplasm]
   Genes: WP_058911802.1 or WP_058912204.1 or WP_058913900.1

298. L-threonine reversible transport via proton symport (periplasm) (THRt2rpp)
   H+ [periplasm] + L-Threonine [periplasm] <-> H+ [cytosol] + L-Threonine [cytosol]
   Genes: WP_058911600.1

299. L-threonine  via sodium symport (periplasm) (THRt4pp)
   Sodium [periplasm] + L-Threonine [periplasm] -> Sodium [cytosol] + L-Threonine [cytosol]
   Genes: WP_058910903.1